L-kynurenine degradation in Corythaeola cristata

Class: Amino-acid degradation. Proteins placed by automatic annotation (unreviewed entries).

Sub-pathway: kynurenate from L-kynurenine
Step 1 of 2: kynurenine--oxoglutarate transaminase (EC 2.6.1.7); cysteine-S-conjugate beta-lyase (EC 4.4.1.13); kynurenine--glyoxylate transaminase (EC 2.6.1.63). Genes: Kyat3 (CORCRI_R12253, A0A851M2I0)
  L-kynurenine + 2-oxoglutarate = kynurenate + L-glutamate + H2O [RHEA:65560]
  an S-substituted L-cysteine + H2O = a thiol + pyruvate + NH4(+) [RHEA:18121]
  L-kynurenine + glyoxylate = kynurenate + glycine + H2O [RHEA:65896]
  3-hydroxy-L-kynurenine + glyoxylate = xanthurenate + glycine + H2O [RHEA:65900]
